Pentose phosphate pathway - Angustibacter sp. McL0619
KEGG pathway angu00030
Organism: Angustibacter sp. McL0619
Derived from the reference map by orthology, which does not show that the pathway is active here.
Only part of this genome's gene assignments is listed here.
Class: Metabolism > Carbohydrate metabolism

Pentose phosphate pathway, oxidative phase, glucose-6P => ribulose-5P (module M00006, partly present)
Step 1: beta-D-Glucose 6-phosphate => D-Glucono-1,5-lactone 6-phosphate. Reaction R02736 or R10907.
Step 2: D-Glucono-1,5-lactone 6-phosphate => 6-Phospho-D-gluconate. Reaction R02035.
Step 3: 6-Phospho-D-gluconate => D-Ribulose 5-phosphate. 6-Phospho-D-gluconate + NADP+ <=> D-Ribulose 5-phosphate + CO2 + NADPH + H+ (R01528, EC 1.1.1.44). Catalysed by 6-phosphogluconate dehydrogenase: gndA (ACPPVT_21625). Alternatively: 6-Phospho-D-gluconate + NAD+ <=> D-Ribulose 5-phosphate + CO2 + NADH + H+ (R10221, EC 1.1.1.343). Catalysed by 6-phosphogluconate dehydrogenase: gndA.

Further reactions
D-Fructose 1,6-bisphosphate => D-Fructose 6-phosphate. D-Fructose 1,6-bisphosphate + H2O <=> D-Fructose 6-phosphate + Orthophosphate (R00762, EC 3.1.3.11). Catalysed by fructose-1,6-bisphosphatase II: glpX (ACPPVT_05215).
alpha-D-Ribose 1-phosphate <=> D-Ribose 5-phosphate (R01057, EC 5.4.2.2). Catalysed by phosphoglucomutase: pgm (ACPPVT_15200).
